Organism: Olea europaea
Source: MapMan bin assignment (PLAZA 5.0)

Phospho-base N-methyltransferase (1):
Oeu031771.1

Phosphotidyl-base N-methyltransferase (1):
Oeu060130.1

CTP:phosphorylcholine cytidylyltransferase (3):
Oeu003072.1, Oeu027264.3, Oeu046930.1

Aminoalcohol phosphotransferase (2):
Oeu054562.1, Oeu024129.1

Choline homeostasis (9):
Oeu001930.1 Oeu004341.1 Oeu011906.1 Oeu011907.1 Oeu024591.2 Oeu046063.1 Oeu046064.1 Oeu052708.1 Oeu061444.1

Acyl-CoA:lysophosphatidylcholine acyltransferase (1):
Oeu062362.1

Cholinephosphotransferase (5):
Oeu042081.1, Oeu042085.1, Oeu013862.1, Oeu013867.1, Oeu013866.1

MapMan bin: Lipid metabolism > glycerolipid biosynthesis > phosphatidylcholine
Identifier: 5.2.5
Parent bin: Lipid metabolism > glycerolipid biosynthesis
Child terms with annotated genes: Lipid metabolism > glycerolipid biosynthesis > phosphatidylcholine > phospho-base N-methyltransferase (1); Lipid metabolism > glycerolipid biosynthesis > phosphatidylcholine > phosphotidyl-base N-methyltransferase (1); Lipid metabolism > glycerolipid biosynthesis > phosphatidylcholine > CTP:phosphorylcholine cytidylyltransferase (3); Lipid metabolism > glycerolipid biosynthesis > phosphatidylcholine > aminoalcohol phosphotransferase (2); Lipid metabolism > glycerolipid biosynthesis > phosphatidylcholine > choline homeostasis (9); Lipid metabolism > glycerolipid biosynthesis > phosphatidylcholine > acyl-CoA:lysophosphatidylcholine acyltransferase (1); Lipid metabolism > glycerolipid biosynthesis > phosphatidylcholine > phosphatidylcholine:diacylglycerol cholinephosphotransferase (PDCT) (5)
